Cell cycle organisation > cytokinesis > endoplasmic reticulum (ER) reorganisation > regulatory E3 ubiquitin protein ligase (LUNAPARK)
Carica papaya, MapMan bin assignment (PLAZA 5.0)

Identifier: 13.4.5.3
Parent bin: Cell cycle organisation > cytokinesis > endoplasmic reticulum (ER) reorganisation

Genes assigned to this bin (1):
- Cpa.g.sc148.16
